Reactions with no subsystem in Lactobacillus ozensis DSM 23829 JCM 17196
Subsystem of EMBL GEMs Lactobacillus ozensis DSM 23829 JCM 17196, a genome-scale metabolic model of Lactobacillus ozensis DSM 23829 JCM 17196. It holds 9 reactions and 4 genes.

1. 3 hydroxyacyl CoA dehydratase  3 hydroxydodecanoyl CoA
   (S)-3-Hydroxydodecanoyl-CoA ⇌ H2O + Trans Dodec 2 enoyl CoA  (cytosol)

2. IMP cyclohydrolase, EC 3.5.4.10
   5-Formamido-1-(5-phospho-D-ribosyl)imidazole-4-carboxamide → H2O + IMP  (cytosol)
   Genes: WP_056966586.1

3. 3-ketoacyl-CoA thiolase, EC 2.3.1.9
   3-Oxohexadecanoyl-CoA + CoA → Acetyl-CoA + Tetradecanoyl-CoA (n-C14:0CoA)  (cytosol)

4. Hydroxymethylglutaryl CoA synthase (ir), EC 2.3.3.10
   Acetoacetyl-CoA + Acetyl-CoA + H2O → CoA + H+ + Hydroxymethylglutaryl CoA  (cytosol)
   Genes: WP_056966776.1

5. Hydroxymethylglutaryl CoA reductase (ir), EC 1.1.1.34
   2 H+ + 2 NADPH + Hydroxymethylglutaryl CoA → CoA + 2 NADP+ + R Mevalonate  (cytosol)

6. KDOCT, EC 2.7.7.38
   CTP + 3-Deoxy-D-manno-2-octulosonate → CMP-3-deoxy-D-manno-octulosonate + Diphosphate  (cytosol)

7. Nicotinate phosphoribosyltransferase
   Nicotinate D-ribonucleotide + Diphosphate ⇌ H+ + Nicotinate + 5-Phospho-alpha-D-ribose 1-diphosphate  (cytosol)
   Genes: WP_056965719.1

8. Phosphoglycerate mutase, EC 5.4.2.12
   3-Phospho-D-glycerate ⇌ D-Glycerate 2-phosphate  (cytosol)
   Genes: WP_054658444.1

9. Biomass reaction
   0.000215957 10-Formyltetrahydrofolate + 0.497466 L-Alanine + 0.000215957 S-Adenosyl-L-methionine + 0.286451 L-Arginine + 0.233442 L-Asparagine + 0.233442 L-Aspartate + 52.4155 ATP + 0.00504062 Calcium + 0.00504062 Chloride + 0.000557809 CoA + 9.68419e-05 Co2+ + 0.129292 CTP + 0.000686609 Cu2+ + 0.0886878 L-Cysteine + 0.0253397 DATP + 0.0261638 DCTP + 0.0261638 DGTP + 0.0253397 DTTP + 0.000215957 FAD + 0.00650293 Fe2+ + 0.00756142 Fe3+ + 0.254849 L-Glutamine + 0.254849 L-Glutamate + 0.59329 Glycine + 0.208303 GTP + 47.0666 H2O + 0.0917461 L-Histidine + 0.281354 L-Isoleucine + 0.189029 Potassium + 0.436303 L-Leucine + 0.332324 L-Lysine + 0.148832 L-Methionine + 0.00840103 Magnesium + 0.000215957 5,10-Methylenetetrahydrofolate + 0.000669178 Mn2+ + 9.68419e-05 Menaquinol 8 + 0.00177318 NAD+ + 0.000432883 NADP+ + 0.179414 L-Phenylalanine + 0.214074 L-Proline + 0.000215957 Pyridoxal 5'-phosphate + 0.000215957 Riboflavin + 0.208977 L-Serine + 0.004201 Sulfate + 0.000215957 5,6,7,8-Tetrahydrofolate + 0.000215957 Thiamine diphosphate + 0.245675 L-Threonine + 0.0550478 L-Tryptophan + 0.133541 L-Tyrosine + 0.0968419 Undecaprenyl-diphospho-N-acetylmuramoyl-(N-acetylglucosamine)-L-ala-D-glu-meso-2,6-diaminopimeloyl-D-ala-D-ala + 0.139553 UTP + 0.409798 L-Valine + 0.000330231 Zinc → 52.2462 ADP + 52.2462 H+ + 52.242 Phosphate + 0.749462 Diphosphate  (cytosol)